1852388.3 (emmamglass/ProbioticsAndWomensHealth): Folate biosynthesis
Organism: Leptotrichia massiliensis
10 reactions and 8 genes.
The model file names no subsystems; reactions are grouped by the subsystem or pathway that their identifiers have in BiGG, VMH, KEGG or MetaCyc, so a group may be only a fragment of its pathway.
Gene identifiers with a prefix, such as lhg:JMUB5056_1136, appear to be sequence matches in KEGG and can belong to other species.

- Dihydroneopterin ⇌ Glycolaldehyde + 6-hydroxymethyl dihydropterin in the cytosol. Dihydroneopterin Aldolase (EC 4.1.2.25), encoded by lhg:JMUB5056_1136.
- ATP + 6-hydroxymethyl dihydropterin ⇌ 2-Amino-4-hydroxy-6-hydroxymethyl-7-8-dihydropteridinediphosphate + AMP + 2 H+ in the cytosol. 2-amino-4-hydroxy-6-hydroxymethyldihydropteridine diphosphokinase (EC 2.7.6.3), encoded by lhf:JCM16775_1304.
- ABEE + 2-Amino-4-hydroxy-6-hydroxymethyl-7-8-dihydropteridinediphosphate → PPi + Dihydropteroate in the cytosol. (2-amino-4-hydroxy-7,8-dihydropteridin-6-yl)methyl-diphosphate:4-aminobenzoate 2-amino-4-hydroxydihydropteridine-6-methenyltransferase (EC 2.5.1.15), encoded by lhf:JCM16775_1308.
- Dihydropteroate + ATP + L-Glutamate → ADP + Phosphate + H+ + Dihydrofolate in the cytosol. 7,8-dihydrofolate synthetase (EC 6.3.2.12, 6.3.2.17), encoded by lhf:JCM16775_1307 or lhg:JMUB5056_1905.
- ABEE + 6-hydroxymethyl dihydropterin ⇌ H2O + Dihydropteroate in the cytosol. 2-Amino-4-hydroxy-6-hydroxymethyl-7,8-dihydropteridine:4- (EC 2.5.1.15), encoded by lhf:JCM16775_1308.
- H2O + GTP → Formamidopyrimidine nucleoside triphosphate + H+ in the cytosol. Gtp 8,9-Hydrolase (EC 3.5.4.16), encoded by lhf:JCM16775_0489 or lhf:JCM16775_1305.
- H2O + Formamidopyrimidine nucleoside triphosphate ⇌ 2,5-Diaminopyrimidine nucleoside triphosphate + Formate + H+ in the cytosol. Formamidopyrimidine Nucleoside Triphosphate Amidohydrolase (EC 3.5.4.16), encoded by lhf:JCM16775_0489 or lhf:JCM16775_1305.
- 2,5-Diaminopyrimidine nucleoside triphosphate ⇌ 2,5-Diamino-6-(5'-triphosphoryl-3',4'-trihydroxy-2'-oxopentyl)- amino-4-oxopyrimidine in the cytosol. 2,5-Diaminopyrimidine Nucleoside Triphosphate Mutase (EC 3.5.4.16), encoded by lhf:JCM16775_0489 or lhf:JCM16775_1305.
- 2,5-Diamino-6-(5'-triphosphoryl-3',4'-trihydroxy-2'-oxopentyl)- amino-4-oxopyrimidine → 7,8-Dihydroneopterin 3'-triphosphate + H2O in the cytosol. 2-Amino-4-Hydroxy-6-(Erythro-1,2,3-Trihydroxypropyl) Dihydropteridine Triphosphate Hydrolase (EC 3.5.4.16), encoded by lhf:JCM16775_0489 or lhf:JCM16775_1305.
- H2O + 7,8-Dihydroneopterin 3'-triphosphate → Dihydroneopterin phosphate + PPi + H+ in the cytosol. Dihydroneopterin triphosphate pyrophosphatase (EC 3.6.1.-, 3.6.1.67), encoded by lhg:JMUB5056_1122.